Menaquinone biosynthesis in Camelimonas lactis

Class: Quinol/quinone metabolism. Proteins placed by automatic annotation (unreviewed entries).

Sub-pathway: menaquinol from 1,4-dihydroxy-2-naphthoate
Step 2 of 2: demethylmenaquinone methyltransferase (EC 2.1.1.163); 2-methoxy-6-polyprenyl-1,4-benzoquinol methylase (EC 2.1.1.201). Genes: ubiE (EV666_101196, A0A4R2GZ71)
  a 2-demethylmenaquinol + S-adenosyl-L-methionine = a menaquinol + S-adenosyl-L-homocysteine + H(+) [RHEA:42640]
  a 2-methoxy-6-(all-trans-polyprenyl)benzene-1,4-diol + S-adenosyl-L-methionine = a 5-methoxy-2-methyl-3-(all-trans-polyprenyl)benzene-1,4-diol + S-adenosyl-L-homocysteine + H(+) [RHEA:28286]
